Other glycan degradation - Dermacentor silvarum
KEGG pathway dsv00511
Organism: Dermacentor silvarum (Eukaryotes > Animals > other Arthropods > Chelicerates)
Genes are placed on KEGG's reference pathway by orthology. The organism may not use every step.
Class: Metabolism > Glycan biosynthesis and metabolism

Genes:
- 119432335: beta-galactosidase-1-like protein [K12309; EC 3.2.1.23]
- 119432369: beta-galactosidase-like [K12309; EC 3.2.1.23]
- 119432789: beta-galactosidase-like [K12309; EC 3.2.1.23]
- 119432790: beta-galactosidase [K12309; EC 3.2.1.23]
- 119432791: uncharacterized protein LOC119432791 [K12309; EC 3.2.1.23]
- 119432792: beta-galactosidase-1-like protein [K12309; EC 3.2.1.23]
- 119432793: LOW QUALITY PROTEIN: beta-galactosidase-like [K12309; EC 3.2.1.23]
- 119433770: beta-galactosidase isoform X1 [K12309; EC 3.2.1.23]
- 119433999: beta-galactosidase [K12309; EC 3.2.1.23]
- 119448221: beta-galactosidase-1-like protein [K12309; EC 3.2.1.23]
- 119448392: beta-galactosidase [K12309; EC 3.2.1.23]
- 119448395: LOW QUALITY PROTEIN: beta-galactosidase-like [K12309; EC 3.2.1.23]
- 119449424: beta-galactosidase-like [K12309; EC 3.2.1.23]
- 119449653: LOW QUALITY PROTEIN: beta-galactosidase [K12309; EC 3.2.1.23]
- 119454231: beta-galactosidase-like [K12309; EC 3.2.1.23]
- 119441529: beta-hexosaminidase subunit beta-like [K12373; EC 3.2.1.52]
- 119446581: LOW QUALITY PROTEIN: beta-hexosaminidase subunit alpha-like [K12373; EC 3.2.1.52]
- 119446582: beta-hexosaminidase subunit beta isoform X2 [K12373; EC 3.2.1.52]
- 119446585: beta-hexosaminidase subunit alpha [K12373; EC 3.2.1.52]
- 119453929: beta-hexosaminidase subunit alpha isoform X1 [K12373; EC 3.2.1.52]
- 119453932: beta-hexosaminidase subunit alpha-like [K12373; EC 3.2.1.52]
- 119454603: beta-hexosaminidase subunit alpha [K12373; EC 3.2.1.52]
- 119461751: LOW QUALITY PROTEIN: beta-hexosaminidase subunit beta-like [K12373; EC 3.2.1.52]
- 119462407: beta-hexosaminidase subunit alpha-like [K12373; EC 3.2.1.52]
- 119462479: beta-hexosaminidase subunit beta [K12373; EC 3.2.1.52]
- 119448109: hexosaminidase D [K14459; EC 3.2.1.52]
- 119450305: LOW QUALITY PROTEIN: hexosaminidase D-like [K14459; EC 3.2.1.52]
- 119460726: hexosaminidase D isoform X1 [K14459; EC 3.2.1.52]
- 119461133: hexosaminidase D-like [K14459; EC 3.2.1.52]
- alpha-Man-IIb (119446599): alpha-mannosidase 2 [K01191; EC 3.2.1.24]
- 119455354: alpha-mannosidase 2C1 [K01191; EC 3.2.1.24]
- 119431273: lysosomal alpha-mannosidase-like [K12311; EC 3.2.1.24]
- 119431552: lysosomal alpha-mannosidase [K12311; EC 3.2.1.24]
- 119436344: lysosomal alpha-mannosidase isoform X1 [K12311; EC 3.2.1.24]
- 119436345: lysosomal alpha-mannosidase-like [K12311; EC 3.2.1.24]
- 119436894: lysosomal alpha-mannosidase-like isoform X1 [K12311; EC 3.2.1.24]
- 119445605: lysosomal alpha-mannosidase-like [K12311; EC 3.2.1.24]
- 119452767: lysosomal alpha-mannosidase [K12311; EC 3.2.1.24]
- 119452941: lysosomal alpha-mannosidase isoform X1 [K12311; EC 3.2.1.24]
- 119466421: lysosomal alpha-mannosidase [K12311; EC 3.2.1.24]
- 119456765: beta-mannosidase [K01192; EC 3.2.1.25]
- 119456766: beta-mannosidase-like [K01192; EC 3.2.1.25]
- 119456767: beta-mannosidase-like [K01192; EC 3.2.1.25]
- 119456768: beta-mannosidase-like [K01192; EC 3.2.1.25]
- 119453185: cytosolic endo-beta-N-acetylglucosaminidase isoform X1 [K01227; EC 3.2.1.96]
- 119453186: cytosolic endo-beta-N-acetylglucosaminidase [K01227; EC 3.2.1.96]
- 119453200: uncharacterized protein LOC119453200 [K01227; EC 3.2.1.96]
- 119436627: alpha-L-fucosidase-like [K01206; EC 3.2.1.51]
- 119441835: alpha-L-fucosidase [K01206; EC 3.2.1.51]
- 119441876: alpha-L-fucosidase [K01206; EC 3.2.1.51]
- 119445982: alpha-L-fucosidase [K01206; EC 3.2.1.51]
- 119452395: alpha-L-fucosidase [K01206; EC 3.2.1.51]
- 119450798: N(4)-(Beta-N-acetylglucosaminyl)-L-asparaginase [K01444; EC 3.5.1.26]
- 119440625: lysosomal acid glucosylceramidase-like [K01201; EC 3.2.1.45]
- 119440627: lysosomal acid glucosylceramidase-like isoform X1 [K01201; EC 3.2.1.45]
- 119441190: lysosomal acid glucosylceramidase-like [K01201; EC 3.2.1.45]
- 119442346: LOW QUALITY PROTEIN: lysosomal acid glucosylceramidase-like [K01201; EC 3.2.1.45]
- 119442347: lysosomal acid glucosylceramidase-like [K01201; EC 3.2.1.45]
- 119442352: lysosomal acid glucosylceramidase-like isoform X1 [K01201; EC 3.2.1.45]
- 119442355: lysosomal acid glucosylceramidase-like [K01201; EC 3.2.1.45]
- 119442356: lysosomal acid glucosylceramidase [K01201; EC 3.2.1.45]
- 119455766: LOW QUALITY PROTEIN: lysosomal acid glucosylceramidase-like [K01201; EC 3.2.1.45]
